Putative Transporters in Nakamurella multipartita DSM 44233
Subsystem of EMBL GEMs Nakamurella multipartita DSM 44233, a genome-scale metabolic model of Nakamurella multipartita DSM 44233. It holds 3 reactions and 1 gene.
The model file names no subsystems; reactions are grouped by the subsystem or pathway that their identifiers have in BiGG, VMH, KEGG or MetaCyc, so a group may be only a fragment of its pathway.

1. D-glucarate transport via proton symport, reversible (GLCRt2r)
   D-Glucarate [extracellular space] + H+ [extracellular space] <-> D-Glucarate [cytosol] + H+ [cytosol]

2. 3-hydroxycinnamic acid transport via proton symport, reversible (HCINNMt2r)
   3-hydroxycinnamic acid [extracellular space] + H+ [extracellular space] <-> 3-hydroxycinnamic acid [cytosol] + H+ [cytosol]
   Genes: WP_041371511.1

3. 3-(3-hydroxyphenyl)propionate transport via proton symport, reversible (HPPPNt2r)
   3-(3-hydroxy-phenyl)propionate [extracellular space] + H+ [extracellular space] <-> 3-(3-hydroxy-phenyl)propionate [cytosol] + H+ [cytosol]
   Genes: WP_041371511.1